UDP-N-acetyl-alpha-D-glucosamine biosynthesis in Botrytis cinerea B05.10

Class: Nucleotide-sugar biosynthesis. Proteins placed by automatic annotation (unreviewed entries).

Sub-pathway: N-acetyl-alpha-D-glucosamine 1-phosphate from alpha-D-glucosamine 6-phosphate (route I)
Step 1 of 2: glucosamine-phosphate N-acetyltransferase (EC 2.3.1.4). Genes: BCIN_02g01630 (A0A384J8K0), BCIN_09g07030 (A0A384JUA3)
  D-glucosamine 6-phosphate + acetyl-CoA = N-acetyl-D-glucosamine 6-phosphate + CoA + H(+) [RHEA:10292]
Step 2 of 2: phosphoacetylglucosamine mutase (EC 5.4.2.3). Genes: Bcpcm1 (BCIN_11g02130, A0A384JX18)
  N-acetyl-alpha-D-glucosamine 1-phosphate = N-acetyl-D-glucosamine 6-phosphate [RHEA:23804]

Sub-pathway: alpha-D-glucosamine 6-phosphate from D-fructose 6-phosphate
Step 1 of 1: glutamine--fructose-6-phosphate transaminase (isomerizing) (EC 2.6.1.16). Genes: BCIN_01g06470 (A0A384J5I1)
  D-fructose 6-phosphate + L-glutamine = D-glucosamine 6-phosphate + L-glutamate [RHEA:13237]

Not placed at a step:
Other members. Genes: BCIN_03g00420 (A0A384JB00)
